# Chromatin organisation > nucleosome remodeling > INO80 chromatin remodeling complex > ATPase component Ino80

Organism: Arabidopsis thaliana
Source: MapMan bin assignment (PLAZA 5.0)

Genes assigned to this bin (1):
- INO80 (DNA helicase INO80-like protein)

Identifier: 12.4.3.1
Parent bin: Chromatin organisation > nucleosome remodeling > INO80 chromatin remodeling complex
